TRNA-queuosine biosynthesis in Algoriphagus chordae

Class: tRNA modification. Proteins placed by automatic annotation (unreviewed entries).

Member: tRNA-guanosine(34) preQ1 transglycosylase (EC 2.4.2.29). Genes: tgt (LV85_01762, A0A2W7QYG7)
  7-aminomethyl-7-carbaguanine + guanosine(34) in tRNA = 7-aminomethyl-7-carbaguanosine(34) in tRNA + guanine [RHEA:24104]
Member: S-adenosylmethionine:tRNA ribosyltransferase-isomerase (EC 2.4.99.17). Genes: queA (LV85_04025, A0A2W7QTM8), queA (LV85_02146, A0A2W7R8I5)
  7-aminomethyl-7-carbaguanosine(34) in tRNA + S-adenosyl-L-methionine = epoxyqueuosine(34) in tRNA + adenine + L-methionine + 2 H(+) [RHEA:32155]
Member: epoxyqueuosine reductase (EC 1.17.99.6). Genes: queG (LV85_04137, A0A2W7QF88)
  epoxyqueuosine(34) in tRNA + AH2 = queuosine(34) in tRNA + A + H2O [RHEA:32159]
